# RNA processing > organelle machinery > pre-RNA splicing > plastidial RNA splicing > splicing factor (OTP70)

Organism: Spirodela polyrhiza
Source: MapMan bin assignment (MapMan store resource 545)

Genes assigned to this bin (1):
- spipo1g0087600

Identifier: 16.6.1.1.3
Parent bin: RNA processing > organelle machinery > pre-RNA splicing > plastidial RNA splicing
